Alanine and aspartate metabolism in uncultured Anaerotruncus sp ERR1022410
Subsystem of AGORA2 uncultured Anaerotruncus sp ERR1022410, a genome-scale metabolic model of uncultured Anaerotruncus sp ERR1022410, version 2.01. It holds 10 reactions and 28 genes.

1. Alanine dehydrogenase (EC 1.4.1.1) (ALAD_R)
   L-alanine + H2O + NAD+ <=> H+ + NADH + Ammonium + Pyruvate  (cytosol)
   Genes: uncultured_Anaerotruncus_sp_ERR1022410.RAST.CDS.5413 or uncultured_Anaerotruncus_sp_ERR1022410.RAST.CDS.5827

2. Alanine Racemase (ALAR), EC 5.1.1.1
   L-alanine <=> D-alanine  (cytosol)
   Genes: uncultured_Anaerotruncus_sp_ERR1022410.RAST.CDS.4761 or uncultured_Anaerotruncus_sp_ERR1022410.RAST.CDS.878 or uncultured_Anaerotruncus_sp_ERR1022410.RAST.CDS.6213

3. D-alanine--D-alanine ligase (EC 6.3.2.4) (ALAALA)
   2 D-alanine + ATP => ADP + D-Alanyl-D-alanine + H+ + phosphate  (cytosol)
   Genes: uncultured_Anaerotruncus_sp_ERR1022410.RAST.CDS.3638 or uncultured_Anaerotruncus_sp_ERR1022410.RAST.CDS.5932

4. Argininosuccinate Lyase (ARGSL), EC 4.3.2.1
   N(omega)-(L-Arginino)succinate <=> L-arginine + Fumarate  (cytosol)
   Genes: uncultured_Anaerotruncus_sp_ERR1022410.RAST.CDS.507 or uncultured_Anaerotruncus_sp_ERR1022410.RAST.CDS.4936

5. Argininosuccinate Synthase (ARGSS), EC 6.3.4.5
   L-aspartate + ATP + L-citrulline => AMP + N(omega)-(L-Arginino)succinate + H+ + Diphosphate  (cytosol)
   Genes: uncultured_Anaerotruncus_sp_ERR1022410.RAST.CDS.3705

6. Asparagine Synthase (Glutamine-Hydrolysing) (ASNS1), EC 6.3.5.4
   L-aspartate + ATP + L-glutamine + H2O => AMP + L-asparagine + L-glutamate + H+ + Diphosphate  (cytosol)
   Genes: uncultured_Anaerotruncus_sp_ERR1022410.RAST.CDS.4106

7. L-Asparagine Amidohydrolase / Cyanoamino Acid Metabolism / Nitrogen Metabolism Ec:3.5.1.1 Ec:3.5.1.38 (r0127)
   L-asparagine + H2O => L-aspartate + Ammonium  (cytosol)
   Genes: uncultured_Anaerotruncus_sp_ERR1022410.RAST.CDS.1714 or (uncultured_Anaerotruncus_sp_ERR1022410.RAST.CDS.892 or uncultured_Anaerotruncus_sp_ERR1022410.RAST.CDS.7934)

8. asparagine synthetase (ASNS2), EC 6.3.1.1
   L-aspartate + ATP + Ammonium => AMP + L-asparagine + H+ + Diphosphate  (cytosol)
   Genes: uncultured_Anaerotruncus_sp_ERR1022410.RAST.CDS.6094 or uncultured_Anaerotruncus_sp_ERR1022410.RAST.CDS.3318

9. L-aspartase (ASPT), EC 4.3.1.1
   L-aspartate => Fumarate + Ammonium  (cytosol)
   Genes: uncultured_Anaerotruncus_sp_ERR1022410.RAST.CDS.8181 or uncultured_Anaerotruncus_sp_ERR1022410.RAST.CDS.2160

10. Aspartate Transaminase (ASPTA), EC 2.6.1.1
   2-Oxoglutarate + L-aspartate <=> L-glutamate + Oxaloacetate  (cytosol)
   Genes: (uncultured_Anaerotruncus_sp_ERR1022410.RAST.CDS.210 or uncultured_Anaerotruncus_sp_ERR1022410.RAST.CDS.5136 or uncultured_Anaerotruncus_sp_ERR1022410.RAST.CDS.4620 or uncultured_Anaerotruncus_sp_ERR1022410.RAST.CDS.840 or uncultured_Anaerotruncus_sp_ERR1022410.RAST.CDS.8067 or uncultured_Anaerotruncus_sp_ERR1022410.RAST.CDS.6915 or uncultured_Anaerotruncus_sp_ERR1022410.RAST.CDS.1981 or uncultured_Anaerotruncus_sp_ERR1022410.RAST.CDS.5020 or uncultured_Anaerotruncus_sp_ERR1022410.RAST.CDS.6020 or uncultured_Anaerotruncus_sp_ERR1022410.RAST.CDS.8351) or uncultured_Anaerotruncus_sp_ERR1022410.RAST.CDS.210

Genes: uncultured_Anaerotruncus_sp_ERR1022410.RAST.CDS.3638, uncultured_Anaerotruncus_sp_ERR1022410.RAST.CDS.5932, uncultured_Anaerotruncus_sp_ERR1022410.RAST.CDS.5413, uncultured_Anaerotruncus_sp_ERR1022410.RAST.CDS.5827, uncultured_Anaerotruncus_sp_ERR1022410.RAST.CDS.4761, uncultured_Anaerotruncus_sp_ERR1022410.RAST.CDS.878, uncultured_Anaerotruncus_sp_ERR1022410.RAST.CDS.6213, uncultured_Anaerotruncus_sp_ERR1022410.RAST.CDS.507, uncultured_Anaerotruncus_sp_ERR1022410.RAST.CDS.4936, uncultured_Anaerotruncus_sp_ERR1022410.RAST.CDS.3705, uncultured_Anaerotruncus_sp_ERR1022410.RAST.CDS.4106, uncultured_Anaerotruncus_sp_ERR1022410.RAST.CDS.6094, uncultured_Anaerotruncus_sp_ERR1022410.RAST.CDS.3318, uncultured_Anaerotruncus_sp_ERR1022410.RAST.CDS.8181, uncultured_Anaerotruncus_sp_ERR1022410.RAST.CDS.2160, uncultured_Anaerotruncus_sp_ERR1022410.RAST.CDS.210, uncultured_Anaerotruncus_sp_ERR1022410.RAST.CDS.5136, uncultured_Anaerotruncus_sp_ERR1022410.RAST.CDS.4620, uncultured_Anaerotruncus_sp_ERR1022410.RAST.CDS.840, uncultured_Anaerotruncus_sp_ERR1022410.RAST.CDS.8067, uncultured_Anaerotruncus_sp_ERR1022410.RAST.CDS.6915, uncultured_Anaerotruncus_sp_ERR1022410.RAST.CDS.1981, uncultured_Anaerotruncus_sp_ERR1022410.RAST.CDS.5020, uncultured_Anaerotruncus_sp_ERR1022410.RAST.CDS.6020, uncultured_Anaerotruncus_sp_ERR1022410.RAST.CDS.8351, uncultured_Anaerotruncus_sp_ERR1022410.RAST.CDS.1714, uncultured_Anaerotruncus_sp_ERR1022410.RAST.CDS.892, uncultured_Anaerotruncus_sp_ERR1022410.RAST.CDS.7934